MapMan bin: External stimuli response > pathogen > pattern-triggered immunity (PTI) network > nematode elicitor response
Species: Oryza brachyantha
Database: MapMan bin assignment (PLAZA 5.0)
Identifier: 26.9.1.3
Parent bin: External stimuli response > pathogen > pattern-triggered immunity (PTI) network
Child terms with annotated genes: External stimuli response > pathogen > pattern-triggered immunity (PTI) network > nematode elicitor response > receptor protein kinase (NILR) (2)

External stimuli response > pathogen > pattern-triggered immunity (PTI) network > nematode elicitor response > receptor protein kinase (NILR) (2):
OB0088G10020 OB07G26580
